Nucleotide metabolism > pyrimidines > salvage pathway > uridine/cytidine kinase (UCK)
Phyllostachys edulis, MapMan bin assignment (PLAZA 5.0)

Identifier: 6.2.2.1
Parent bin: Nucleotide metabolism > pyrimidines > salvage pathway

Genes assigned to this bin (7):
- PH02Gene07128
- PH02Gene10000
- PH02Gene19601
- PH02Gene21079
- PH02Gene25792
- PH02Gene30764
- PH02Gene34338
